MapMan bin: Protein modification > glycosylation > N-linked glycosylation > complex N-glycan maturation
Species: Oryza sativa ssp. japonica
Database: MapMan bin assignment (PLAZA 5.0)
Identifier: 18.1.1.6
Parent bin: Protein modification > glycosylation > N-linked glycosylation
Child terms with annotated genes: Protein modification > glycosylation > N-linked glycosylation > complex N-glycan maturation > class-I glucosidase I (1); Protein modification > glycosylation > N-linked glycosylation > complex N-glycan maturation > alpha-1,4-fucosyltransferase (2); Protein modification > glycosylation > N-linked glycosylation > complex N-glycan maturation > class-II glucosidase II heterodimer (2); Protein modification > glycosylation > N-linked glycosylation > complex N-glycan maturation > class-I alpha-mannosidase I (1); Protein modification > glycosylation > N-linked glycosylation > complex N-glycan maturation > class-II alpha-mannosidase II (1); Protein modification > glycosylation > N-linked glycosylation > complex N-glycan maturation > N-acetylglucosamine transferase (GnT-I) (1); Protein modification > glycosylation > N-linked glycosylation > complex N-glycan maturation > N-acetylglucosaminyltransferase (GnT-II) (1); Protein modification > glycosylation > N-linked glycosylation > complex N-glycan maturation > beta-1,2-xylosyltransferase (1); Protein modification > glycosylation > N-linked glycosylation > complex N-glycan maturation > alpha-1,3-fucosyltransferase (1); Protein modification > glycosylation > N-linked glycosylation > complex N-glycan maturation > beta-1,3-galactosyltransferase (2)

Protein modification > glycosylation > N-linked glycosylation > complex N-glycan maturation > class-I glucosidase I (1):
LOC4327748

Protein modification > glycosylation > N-linked glycosylation > complex N-glycan maturation > alpha-1,4-fucosyltransferase (2):
- LOC4351626 (alpha-(1,4)-fucosyltransferase)
- LOC9270041 (alpha-(1,4)-fucosyltransferase)

Protein modification > glycosylation > N-linked glycosylation > complex N-glycan maturation > class-II glucosidase II heterodimer (2):
- LOC4324264 (glucosidase 2 subunit beta-like)
- LOC4332068 (probable glucan 1,3-alpha-glucosidase)

Protein modification > glycosylation > N-linked glycosylation > complex N-glycan maturation > class-I alpha-mannosidase I (1):
LOC4336917

Protein modification > glycosylation > N-linked glycosylation > complex N-glycan maturation > class-II alpha-mannosidase II (1):
LOC4340636

Protein modification > glycosylation > N-linked glycosylation > complex N-glycan maturation > N-acetylglucosamine transferase (GnT-I) (1):
LOC4331263

Protein modification > glycosylation > N-linked glycosylation > complex N-glycan maturation > N-acetylglucosaminyltransferase (GnT-II) (1):
- LOC136351054 (alpha-1,6-mannosyl-glycoprotein 2-beta-N-acetylglucosaminyltransferase)

Protein modification > glycosylation > N-linked glycosylation > complex N-glycan maturation > beta-1,2-xylosyltransferase (1):
LOC4345969

Protein modification > glycosylation > N-linked glycosylation > complex N-glycan maturation > alpha-1,3-fucosyltransferase (1):
- LOC4345809 (glycoprotein 3-alpha-L-fucosyltransferase A)

Protein modification > glycosylation > N-linked glycosylation > complex N-glycan maturation > beta-1,3-galactosyltransferase (2):
LOC4329760, LOC4340564
